L-isoleucine biosynthesis in Capnocytophaga cynodegmi

Class: Amino-acid biosynthesis. Proteins placed by automatic annotation (unreviewed entries).

Sub-pathway: L-isoleucine from 2-oxobutanoate
Step 4 of 4: branched-chain-amino-acid transaminase (EC 2.6.1.42). Genes: ilvE (CCYN2B_40084, A0A0B7HFD6)
  L-valine + 2-oxoglutarate = 3-methyl-2-oxobutanoate + L-glutamate [RHEA:24813]
  L-isoleucine + 2-oxoglutarate = (S)-3-methyl-2-oxopentanoate + L-glutamate [RHEA:24801]
  L-leucine + 2-oxoglutarate = 4-methyl-2-oxopentanoate + L-glutamate [RHEA:18321]
